Ether lipid biosynthesis in Anolis carolinensis

Class: Glycerolipid metabolism. Proteins placed by automatic annotation (unreviewed entries).

Member: alkylglycerone-phosphate synthase (EC 2.5.1.26). Genes: agps (A0A803T703)
  a long chain fatty alcohol + a 1-acylglycerone 3-phosphate = a 1-O-alkylglycerone 3-phosphate + a long-chain fatty acid + H(+) [RHEA:36171]
  1-hexadecanoylglycerone 3-phosphate + hexadecan-1-ol = 1-O-hexadecylglycerone 3-phosphate + hexadecanoate + H(+) [RHEA:40659]
  1-hexadecanoylglycerone 3-phosphate + a long-chain fatty acid = a 1-acylglycerone 3-phosphate + hexadecanoate [RHEA:40727]
Member: alkylglycerone-phosphate synthase (EC 2.5.1.26). Genes: agps (H9GIM4)
  a long chain fatty alcohol + a 1-acylglycerone 3-phosphate = a 1-O-alkylglycerone 3-phosphate + a long-chain fatty acid + H(+) [RHEA:36171]
  1-hexadecanoylglycerone 3-phosphate + a long-chain fatty acid = a 1-acylglycerone 3-phosphate + hexadecanoate [RHEA:40727]
  1-hexadecanoylglycerone 3-phosphate + hexadecan-1-ol = 1-O-hexadecylglycerone 3-phosphate + hexadecanoate + H(+) [RHEA:40659]
